EMBL GEMs Jiangella gansuensis DSM 44835: Transport, extracellular
Organism: Jiangella gansuensis DSM 44835
28 reactions and 20 genes.
The model file names no subsystems; reactions are grouped by the subsystem or pathway that their identifiers have in BiGG, VMH, KEGG or MetaCyc, so a group may be only a fragment of its pathway.

reaction | equation | compartment | EC | gene rule | PMID
Acetoacetate transport via proton symport | Acetoacetate [extracellular space] + H+ [extracellular space] <=> Acetoacetate [cytosol] + H+ [cytosol] | several | - | - | -
Acetaldehyde reversible transport | Acetaldehyde [extracellular space] <=> Acetaldehyde [cytosol] | several | - | none (spontaneous) | -
ARGtiDF | L-Arginine [extracellular space] <=> L-Arginine [cytosol] | several | - | WP_051425792.1 | -
CO2 transporter via diffusion | CO2 [extracellular space] <=> CO2 [cytosol] | several | - | none (spontaneous) | -
D lactate transport via proton symport | H+ [extracellular space] + D-Lactate [extracellular space] <=> H+ [cytosol] + D-Lactate [cytosol] | several | - | - | -
Ethanolamine transport via diffusion  extracellular | Ethanolamine [extracellular space] <=> Ethanolamine [cytosol] | several | - | - | -
L-fucose transport via proton symport | L-Fucose [extracellular space] + H+ [extracellular space] <=> L-Fucose [cytosol] + H+ [cytosol] | several | - | - | -
D-glucose transport in via proton symport | D-Glucose [extracellular space] + H+ [extracellular space] => D-Glucose [cytosol] + H+ [cytosol] | several | - | WP_026876027.1 | -
Glyceraldehyde facilitated diffusion | D-Glyceraldehyde [extracellular space] <=> D-Glyceraldehyde [cytosol] | several | - | WP_026875141.1 or WP_051426105.1 | -
Glycerol transport via channel | Glycerol [cytosol] <=> Glycerol [extracellular space] | several | - | WP_026875141.1 or WP_051426105.1 | -
Guanine reversible transport via proton symport | Guanine [extracellular space] + H+ [extracellular space] => Guanine [cytosol] + H+ [cytosol] | several | - | WP_026874657.1 | -
H2O transport via diffusion | H2O [extracellular space] <=> H2O [cytosol] | several | - | WP_051426105.1 (can also be spontaneous) | -
H2St | Hydrogen sulfide [extracellular space] <=> Hydrogen sulfide [cytosol] | several | - | none (spontaneous) | -
Hypoxanthine reversible transport via proton symport | H+ [extracellular space] + Hypoxanthine [extracellular space] => H+ [cytosol] + Hypoxanthine [cytosol] | several | - | WP_026874657.1 | -
Potassium reversible transport  via proton symport | H+ [extracellular space] + Potassium [extracellular space] => H+ [cytosol] + Potassium [cytosol] | several | - | WP_026875798.1 or WP_035812407.1 or (WP_026875676.1 and WP_035812407.1) | -
LYStiDF | L-Lysine [extracellular space] <=> L-Lysine [cytosol] | several | - | WP_051425792.1 | -
Melibiose transport in via symport | H+ [extracellular space] + Melibiose [extracellular space] => H+ [cytosol] + Melibiose [cytosol] | several | - | - | -
Sodium proton antiporter  HNA is 11 | Sodium [cytosol] + H+ [extracellular space] => H+ [cytosol] + Sodium [extracellular space] | several | - | WP_026874797.1 or WP_026875921.1 or WP_026875922.1 or WP_026875924.1 or WP_035814096.1 or WP_035814915.1 or WP_051425526.1 or WP_051426352.1 | -
Ammonia reversible transport | Ammonium [extracellular space] <=> Ammonium [cytosol] | several | - | WP_026874166.1 (can also be spontaneous) | -
NO transport (diffusion) | Nitric oxide [extracellular space] <=> Nitric oxide [cytosol] | several | - | - | -
O2 transport  diffusion | O2 [extracellular space] <=> O2 [cytosol] | several | - | none (spontaneous) | -
Ornithine transport via diffusion | Ornithine [extracellular space] <=> Ornithine [cytosol] | several | - | WP_051425792.1 | -
Pantothenate reversible transport via proton symport | H+ [extracellular space] + (R)-Pantothenate [extracellular space] <=> H+ [cytosol] + (R)-Pantothenate [cytosol] | several | - | WP_026874330.1 | -
Pantothenate sodium symporter | Sodium [extracellular space] + (R)-Pantothenate [extracellular space] <=> Sodium [cytosol] + (R)-Pantothenate [cytosol] | several | - | WP_026877127.1 | -
L proline reversible transport via proton symport | H+ [extracellular space] + L-Proline [extracellular space] <=> H+ [cytosol] + L-Proline [cytosol] | several | - | WP_084470179.1 | -
Na+/Proline-L symporter | Sodium [extracellular space] + L-Proline [extracellular space] => Sodium [cytosol] + L-Proline [cytosol] | several | - | WP_084470179.1 | -
Putrescine transport in via proton symport, reversible | H+ [extracellular space] + Putrescine [extracellular space] => H+ [cytosol] + Putrescine [cytosol] | several | - | - | -
Urea transport via facilitate diffusion | Urea [extracellular space] <=> Urea [cytosol] | several | - | WP_026875141.1 or WP_051426105.1 | -

Genes: WP_051425792.1, WP_026876027.1, WP_026875141.1, WP_051426105.1, WP_026874657.1, WP_026875798.1, WP_035812407.1, WP_026875676.1, WP_026874797.1, WP_026875921.1, WP_026875922.1, WP_026875924.1, WP_035814096.1, WP_035814915.1, WP_051425526.1, WP_051426352.1, WP_026874166.1, WP_026874330.1, WP_026877127.1, WP_084470179.1